MACROCEPHALY, NEURODEVELOPMENTAL DELAY, LYMPHOID HYPERPLASIA, AND PERSISTENT FETAL HEMOGLOBIN
Mus musculus, Rat Genome Database disease ontology annotations

This disease is characterized by clinically significant pharyngeal lymphoid hypertrophy, with adenoid overgrowth, frequent upper airway infections, and sleep apnea. Macrocephaly without structural brain abnormalities is present, and patients exhibit increased weight for height as well as delayed gross motor and impaired intellectual development.

Identifier: DOID:9002875
Synonyms: MNDLFH; ZBTB7A-RELATED CONDITION
Parent terms: is a Hyperplasia; is a Macrocephaly; is a Neurodevelopmental Disorders
Evidence codes: ISO sequence orthology

Genes annotated directly (1):
- Zbtb7a (zinc finger and BTB domain containing 7a): ISO from OMIM; ISO from ClinVar PMID:25741868
